# Protein biosynthesis > organelle machinery > mitochondrial ribosome > large ribosomal subunit proteome > component mtRPL27

Organism: Sorghum bicolor
Source: MapMan bin assignment (PLAZA 5.0)

Genes assigned to this bin (2):
- LOC8071153 (50S ribosomal protein L27)
- LOC8067522 (50S ribosomal protein L27)

Identifier: 17.7.1.1.24
Parent bin: Protein biosynthesis > organelle machinery > mitochondrial ribosome > large ribosomal subunit proteome
